Organism: Limosilactobacillus rudii. Proteins placed by automatic annotation (unreviewed entries).

Sub-pathway: CoA from (R)-pantothenate
Step 1 of 5: pantothenate kinase (EC 2.7.1.33). Genes: coaA (H5S09_06540, A0A7W3ULB8)
  (R)-pantothenate + ATP = (R)-4'-phosphopantothenate + ADP + H(+) [RHEA:16373]
Step 3 of 5: phosphopantothenoylcysteine decarboxylase (EC 4.1.1.36); phosphopantothenate--cysteine ligase (CTP) (EC 6.3.2.5). Genes: coaBC (H5S09_01740, A0A7W3UKM3)
  N-[(R)-4-phosphopantothenoyl]-L-cysteine + H(+) = (R)-4'-phosphopantetheine + CO2 [RHEA:16793]
  (R)-4'-phosphopantothenate + L-cysteine + CTP = N-[(R)-4-phosphopantothenoyl]-L-cysteine + CMP + diphosphate + H(+) [RHEA:19397]
Step 4 of 5: pantetheine-phosphate adenylyltransferase (EC 2.7.7.3). Genes: coaD (H5S09_04670, A0A7W3UKE1)
  (R)-4'-phosphopantetheine + ATP + H(+) = 3'-dephospho-CoA + diphosphate [RHEA:19801]
Step 5 of 5: dephospho-CoA kinase (EC 2.7.1.24). Genes: coaE (H5S09_00300, A0A7W3YMM4)
  3'-dephospho-CoA + ATP = ADP + CoA + H(+) [RHEA:18245]

Pathway: coenzyme A biosynthesis (cofactor biosynthesis) in Limosilactobacillus rudii.
